Organism: Chlamydomonas reinhardtii
Source: MapMan bin assignment (MapMan 3, JGI v5.5)

Genes assigned to this bin (1):
- CHLRE_07g333450v5 (uncharacterized protein)

MapMan bin: "lipid metabolism > exotics (steroids, squalene etc) > UDP-glucose:sterol glucosyltransferase"
Identifier: 11.8.3
Parent bin: "lipid metabolism > exotics (steroids, squalene etc)"
